Tetrahydrofolylpolyglutamate biosynthesis in Aquila chrysaetos chrysaetos

Class: Cofactor biosynthesis. Proteins placed by automatic annotation (unreviewed entries).

Member: tetrahydrofolate synthase (EC 6.3.2.17). Genes: FPGS (A0A663FJS7)
  (6S)-5,6,7,8-tetrahydrofolyl-(gamma-L-Glu)(n) + L-glutamate + ATP = (6S)-5,6,7,8-tetrahydrofolyl-(gamma-L-Glu)(n+1) + ADP + phosphate + H(+) [RHEA:10580]
